# Cellular respiration > tricarboxylic acid cycle > 2-oxoglutarate dehydrogenase complex > E3 component

Organism: Chondrus crispus
Source: MapMan bin assignment (Mercator4 X4, Ensembl Plants 39)

Genes assigned to this bin (1):
- CHC_T00010287001 (lipoamide dehydrogenase)

Identifier: 2.3.4.3
Parent bin: Cellular respiration > tricarboxylic acid cycle > 2-oxoglutarate dehydrogenase complex
